Heme biosynthesis in Massilia putida 6NM-7

Genome GCF_001941825.1 (Betaproteobacteria); 12 of 14 orthologous groups present.

- GlnS, Glutamyl-tRNA synthetase (COG0008; EC 6.1.1.17): BVG12_RS10385 (WP_075792317.1, 463 aa), BVG12_RS11985 (WP_075792580.1, 299 aa), BVG12_RS27065 (WP_075795106.1, 582 aa)
- HemA, Glutamyl-tRNA reductase (COG0373; EC 1.2.1.70): BVG12_RS20485 (WP_075794016.1, 424 aa)
- HemL, Glutamate-1-semialdehyde aminotransferase (COG0001; EC 5.4.3.8): BVG12_RS14140 (WP_075792945.1, 675 aa), BVG12_RS16090 (WP_156895653.1, 432 aa)
- HemB, Delta-aminolevulinic acid dehydratase (porphobilinogen synthase) (COG0113; EC 4.2.1.24): BVG12_RS21980 (WP_075794252.1, 337 aa)
- HemC, Porphobilinogen deaminase (COG0181; EC 2.5.1.61): BVG12_RS29500 (WP_267877472.1, 325 aa)
- HemD, Uroporphyrinogen-III synthase (COG1587; EC 4.2.1.75): BVG12_RS29505 (WP_075795514.1, 256 aa)
- HemE, Uroporphyrinogen-III decarboxylase (COG0407; EC 4.1.1.37): BVG12_RS19010 (WP_075793766.1, 360 aa)
- HemF, Coproporphyrinogen III oxidase, oxygen-dependent (COG0408; EC 1.3.3.3): BVG12_RS15300 (WP_075793148.1, 303 aa)
- HemN, Coproporphyrinogen III oxidase, SAM-dependent (COG0635; EC 1.3.98.3): BVG12_RS13645 (WP_075792861.1, 411 aa)
- HemY, Protoporphyrinogen IX oxidase (COG1232; EC 1.3.3.4): BVG12_RS25645 (WP_075794862.1, 429 aa), BVG12_RS26940 (WP_075795083.1, 861 aa)
- HemJ, Protoporphyrinogen oxidase HemJ (COG1981; EC 1.3.99.-): BVG12_RS17540 (WP_075793517.1, 137 aa)
- HemH, Protoheme ferro-lyase (ferrochelatase) (COG0276; EC 4.99.1.1): BVG12_RS17375 (WP_075793493.1, 367 aa)
Not found in this genome: FldA (COG0716), CysG2 (COG1648)
